Folate biosynthesis in Microbulbifer donghaiensis CGMCC 1 7063
Subsystem of EMBL GEMs Microbulbifer donghaiensis CGMCC 1 7063, a genome-scale metabolic model of Microbulbifer donghaiensis CGMCC 1 7063. It holds 3 reactions and 2 genes.
The model file names no subsystems; reactions are grouped by the subsystem or pathway that their identifiers have in BiGG, VMH, KEGG or MetaCyc, so a group may be only a fragment of its pathway.

1. Dihydroneopterin aldolase (DHNPA_1)
   Dihydroneopterin -> Glycolaldehyde + 2 Amino 4 hydroxy 6 hydroxymethyl 7 8 dihydropteridine  (cytosol)

2. Dihydropteroate synthase (DHPS)
   4-Aminobenzoate + 2 Amino 4 hydroxy 6 hydroxymethyl 7 8 dihydropteridine -> Dihydropteroate + H2O  (cytosol)
   Genes: WP_073273020.1

3. PABB, EC 2.6.1.85
   Chorismate + Ammonium -> 4-amino-4-deoxychorismate + H2O  (cytosol)
   Genes: WP_073270800.1

Genes: WP_073273020.1, WP_073270800.1